Adenosylcobalamin biosynthesis in Aeromonas simiae

Class: Cofactor biosynthesis. Proteins placed by automatic annotation (unreviewed entries).

Sub-pathway: adenosylcobalamin from cob(II)yrinate a,c-diamide
Step 2 of 7: corrinoid adenosyltransferase (EC 2.5.1.17). Genes: FE240_10560 (A0A5J6WYD3)
  2 cob(II)alamin + reduced [electron-transfer flavoprotein] + 2 ATP = 2 adenosylcob(III)alamin + 2 triphosphate + oxidized [electron-transfer flavoprotein] + 3 H(+) [RHEA:28671]
  2 cob(II)yrinate a,c diamide + reduced [electron-transfer flavoprotein] + 2 ATP = 2 adenosylcob(III)yrinate a,c-diamide + 2 triphosphate + oxidized [electron-transfer flavoprotein] + 3 H(+) [RHEA:11528]

Sub-pathway: precorrin-2 from uroporphyrinogen III
Step 1 of 1: uroporphyrinogen-III C-methyltransferase (EC 2.1.1.107); precorrin-2 dehydrogenase (EC 1.3.1.76); sirohydrochlorin ferrochelatase (EC 4.99.1.4). Genes: cobA (FE240_04560, A0A5J6WSC4), cobA (FE240_16695, A0A5J6X143)
  uroporphyrinogen III + 2 S-adenosyl-L-methionine = precorrin-2 + 2 S-adenosyl-L-homocysteine + H(+) [RHEA:32459]
  precorrin-2 + NAD(+) = sirohydrochlorin + NADH + 2 H(+) [RHEA:15613]
  siroheme + 2 H(+) = sirohydrochlorin + Fe(2+) [RHEA:24360]

Not placed at a step:
Other members. Genes: FE240_10855 (A0A5J6WVG8)
